Limonene and pinene degradation in Zea mays
Subsystem of Path2Models BMID000000140835, a genome-scale metabolic model of Zea mays. It holds 3 reactions and 10 genes.
The model assigns no subsystems; reactions are grouped by the KEGG pathway of their KEGG reaction, so a group may be only a fragment of its pathway. Arrows are two-way because the pipeline did not curate directions.

reaction | equation | compartment | EC | gene rule | PMID
MNXR60106_i: alpha-Pinene dehydrogenase | H2O + Myrtenol + an oxidized electron acceptor <-> AH2 + dioxygen + alpha-pinene | intracellular | 1.14.-.- | LOC100193602 or LOC100273592 | -
MNXR60109_i: alpha-Pinene monooxygenase | H2O + pinocarveol <-> 2 H(+) + dioxygen + alpha-pinene + 2 e(-) | intracellular | 1.14.-.- | LOC100193602 or LOC100273592 | -
MNXR4546_i: Aldehyde:NAD+ oxidoreductase | H2O + perillyl aldehyde + NAD(+) <-> 2 H(+) + NADH(2-) + perillate | intracellular | 1.2.1.3 | LOC100280692 or LOC100281700 or LOC100284774 or LOC100285809 or LOC100382449 or 100382968 or LOC542567 or LOC732806 | -